Benzoate degradation - Halosimplex pelagicum
KEGG pathway hpel00362
Organism: Halosimplex pelagicum (Prokaryotes > Archaea > Methanobacteriota > Halosimplex)
Derived from the reference map by orthology, which does not show that the pathway is active here.
Class: Metabolism > Xenobiotics biodegradation and metabolism

[Reactions]
  2-Oxo-2,3-dihydrofuran-5-acetate => 3-Oxoadipate. 2-Oxo-2,3-dihydrofuran-5-acetate + H2O <=> 3-Oxoadipate (R02991, EC 3.1.1.24). Catalysed by 3-oxoadipate enol-lactonase: HZS54_16040.
  Catechol => 2-Hydroxymuconate semialdehyde. Catechol + Oxygen <=> 2-Hydroxymuconate semialdehyde (R00816, EC 1.13.11.2). Catalysed by catechol 2,3-dioxygenase: HZS54_24675.
  4-Hydroxy-2-oxopentanoate => Acetaldehyde + Pyruvate. Acetaldehyde + Pyruvate <=> 4-Hydroxy-2-oxopentanoate (R00750, EC 4.1.3.39). Catalysed by 4-hydroxy 2-oxovalerate aldolase: HZS54_13875.
  3-Oxoadipyl-CoA => Succinyl-CoA + Acetyl-CoA. Succinyl-CoA + Acetyl-CoA <=> CoA + 3-Oxoadipyl-CoA (R00829, EC 2.3.1.16). Catalysed by acetyl-CoA acyltransferase: HZS54_24905.
  3-Oxopimeloyl-CoA => Glutaryl-CoA. 3-Oxopimeloyl-CoA + CoA <=> Glutaryl-CoA + Acetyl-CoA (R05586, EC 2.3.1.16). Catalysed by acetyl-CoA acyltransferase: HZS54_24905.
  Glutaryl-CoA => Crotonoyl-CoA. Glutaryl-CoA + Electron-transferring flavoprotein <=> Crotonoyl-CoA + Reduced electron-transferring flavoprotein + CO2 (R02488, EC 1.3.8.6). Catalysed by glutaryl-CoA dehydrogenase: HZS54_01805.
  (S)-3-Hydroxybutanoyl-CoA => Acetoacetyl-CoA. (S)-3-Hydroxybutanoyl-CoA + NADP+ <=> Acetoacetyl-CoA + NADPH + H+ (R01976, EC 1.1.1.157). Catalysed by 3-hydroxybutyryl-CoA dehydrogenase: HZS54_13740, HZS54_20850.
  Acetoacetyl-CoA => Acetyl-CoA. 2 Acetyl-CoA <=> CoA + Acetoacetyl-CoA (R00238, EC 2.3.1.16, 2.3.1.9). Catalysed by acetyl-CoA C-acetyltransferase: HZS54_13595, HZS54_18640, HZS54_23355; acetyl-CoA acyltransferase: HZS54_24905.
  3-Sulfocatechol => 2-Hydroxymuconate. 3-Sulfocatechol + Oxygen + H2O <=> 2-Hydroxymuconate + Sulfite (R07795, EC 1.13.11.2). Catalysed by catechol 2,3-dioxygenase: HZS54_24675.
